# Valine, leucine and isoleucine degradation - Hymenobacter cellulosivorans
KEGG pathway hcf00280
Organism: Hymenobacter cellulosivorans (Prokaryotes > Bacteria > Bacteroidota > Hymenobacter)
Genes are placed on KEGG's reference pathway by orthology. The organism may not use every step.
Only part of this genome's gene assignments is listed here.
Class: Metabolism > Amino acid metabolism

[Propanoyl-CoA metabolism, propanoyl-CoA => succinyl-CoA (module M00741, partly present)]
(1) Propanoyl-CoA => (S)-Methylmalonyl-CoA. ATP + Propanoyl-CoA + HCO3- <=> ADP + Orthophosphate + (S)-Methylmalonyl-CoA (R01859, EC 6.4.1.3). Catalysed by propionyl-CoA carboxylase beta subunit: MUN80_11135.
(2) (S)-Methylmalonyl-CoA <=> (R)-Methylmalonyl-CoA. (R)-Methylmalonyl-CoA <=> (S)-Methylmalonyl-CoA (R02765, EC 5.1.99.1). Catalysed by methylmalonyl-CoA/ethylmalonyl-CoA epimerase: mce (MUN80_22005).
(3) (R)-Methylmalonyl-CoA <=> Succinyl-CoA (R00833, EC 5.4.99.2). Catalysed by methylmalonyl-CoA mutase: MUN80_24480, scpA (MUN80_24490).

[Further reactions]
L-Leucine <=> 4-Methyl-2-oxopentanoate. L-Leucine + 2-Oxoglutarate <=> 4-Methyl-2-oxopentanoate + L-Glutamate (R01090, EC 2.6.1.42). Catalysed by branched-chain amino acid aminotransferase: MUN80_18880, MUN80_24310, MUN80_25685.
4-Methyl-2-oxopentanoate + Thiamin diphosphate => 3-Methyl-1-hydroxybutyl-ThPP. 4-Methyl-2-oxopentanoate + Thiamin diphosphate <=> 3-Methyl-1-hydroxybutyl-ThPP + CO2 (R07601, EC 1.2.4.4). Catalysed by 2-oxoisovalerate dehydrogenase E1 component: MUN80_03050, MUN80_18755.
3-Methyl-1-hydroxybutyl-ThPP + Enzyme N6-(lipoyl)lysine <=> [Dihydrolipoyllysine-residue (2-methylpropanoyl)transferase] S-(3-methylbutanoyl)dihydrolipoyllysine + Thiamin diphosphate (R07602, EC 1.2.4.4). Catalysed by 2-oxoisovalerate dehydrogenase E1 component: MUN80_03050, MUN80_18755.
Enzyme N6-(dihydrolipoyl)lysine => Enzyme N6-(lipoyl)lysine. Enzyme N6-(dihydrolipoyl)lysine + NAD+ <=> Enzyme N6-(lipoyl)lysine + NADH + H+ (R07618, EC 1.8.1.4). Catalysed by dihydrolipoyl dehydrogenase: lpdA (MUN80_02875), lpdA (MUN80_11855).
3-Methylcrotonyl-CoA => 3-Methylglutaconyl-CoA. ATP + 3-Methylcrotonyl-CoA + HCO3- <=> ADP + Orthophosphate + 3-Methylglutaconyl-CoA (R04138, EC 6.4.1.4). Catalysed by 3-methylcrotonyl-CoA carboxylase beta subunit: MUN80_24820.
(S)-3-Hydroxy-3-methylglutaryl-CoA => Acetoacetate. (S)-3-Hydroxy-3-methylglutaryl-CoA <=> Acetyl-CoA + Acetoacetate (R01360, EC 4.1.3.4). Catalysed by hydroxymethylglutaryl-CoA lyase: MUN80_17150.
L-Leucine <=> 4-Methyl-2-oxopentanoate. L-Leucine + H2O + NAD+ <=> 4-Methyl-2-oxopentanoate + Ammonia + NADH + H+ (R01088, EC 1.4.1.9). Catalysed by leucine dehydrogenase: MUN80_05485.
3-Methyl-2-oxobutanoic acid + Thiamin diphosphate => 2-Methyl-1-hydroxypropyl-ThPP. 3-Methyl-2-oxobutanoic acid + Thiamin diphosphate <=> 2-Methyl-1-hydroxypropyl-ThPP + CO2 (R07599, EC 1.2.4.4). Catalysed by 2-oxoisovalerate dehydrogenase E1 component: MUN80_03050, MUN80_18755.
2-Methyl-1-hydroxypropyl-ThPP + Enzyme N6-(lipoyl)lysine <=> [Dihydrolipoyllysine-residue (2-methylpropanoyl)transferase] S-(2-methylpropanoyl)dihydrolipoyllysine + Thiamin diphosphate (R07600, EC 1.2.4.4). Catalysed by 2-oxoisovalerate dehydrogenase E1 component: MUN80_03050, MUN80_18755.
(S)-3-Methyl-2-oxopentanoic acid + Thiamin diphosphate => 2-Methyl-1-hydroxybutyl-ThPP. (S)-3-Methyl-2-oxopentanoic acid + Thiamin diphosphate <=> 2-Methyl-1-hydroxybutyl-ThPP + CO2 (R07603, EC 1.2.4.4). Catalysed by 2-oxoisovalerate dehydrogenase E1 component: MUN80_03050, MUN80_18755.
Enzyme N6-(lipoyl)lysine + 2-Methyl-1-hydroxybutyl-ThPP => [Dihydrolipoyllysine-residue (2-methylpropanoyl)transferase] S-(2-methylbutanoyl)dihydrolipoyllysine + Thiamin diphosphate. 2-Methyl-1-hydroxybutyl-ThPP + Enzyme N6-(lipoyl)lysine <=> [Dihydrolipoyllysine-residue (2-methylpropanoyl)transferase] S-(2-methylbutanoyl)dihydrolipoyllysine + Thiamin diphosphate (R07604, EC 1.2.4.4). Catalysed by 2-oxoisovalerate dehydrogenase E1 component: MUN80_03050, MUN80_18755.
(S)-2-Methylbutanoyl-CoA => 2-Methylbut-2-enoyl-CoA. (S)-2-Methylbutanoyl-CoA + Acceptor <=> 2-Methylbut-2-enoyl-CoA + Reduced acceptor (R03172, EC 1.3.8.1). Catalysed by butyryl-CoA dehydrogenase: MUN80_01410.
2-Methylacetoacetyl-CoA => Propanoyl-CoA + Acetyl-CoA. Propanoyl-CoA + Acetyl-CoA <=> CoA + 2-Methylacetoacetyl-CoA (R00927, EC 2.3.1.16). Catalysed by acetyl-CoA acyltransferase: MUN80_07350.
Acetyl-CoA <=> Acetoacetyl-CoA. 2 Acetyl-CoA <=> CoA + Acetoacetyl-CoA (R00238, EC 2.3.1.16, 2.3.1.9). Catalysed by acetyl-CoA C-acetyltransferase: MUN80_15790; acetyl-CoA acyltransferase: MUN80_07350.
2-Methylpropanoyl-CoA => 2-Methylprop-2-enoyl-CoA. 2-Methylpropanoyl-CoA + Acceptor <=> 2-Methylprop-2-enoyl-CoA + Reduced acceptor (R02661, EC 1.3.8.1). Catalysed by butyryl-CoA dehydrogenase: MUN80_01410.
(S)-3-Hydroxyisobutyrate <=> (S)-Methylmalonate semialdehyde. (S)-3-Hydroxyisobutyrate + NAD+ <=> (S)-Methylmalonate semialdehyde + NADH + H+ (R05066, EC 1.1.1.31). Catalysed by 3-hydroxyisobutyrate dehydrogenase: MUN80_19905.
(S)-Methylmalonate semialdehyde => Methylmalonate. (S)-Methylmalonate semialdehyde + NAD+ + H2O <=> Methylmalonate + NADH + H+ (R03869, EC 1.2.1.3). Catalysed by aldehyde dehydrogenase (NAD+): MUN80_02645.
Acetoacetate <=> Acetoacetyl-CoA. Succinyl-CoA + Acetoacetate <=> Succinate + Acetoacetyl-CoA (R00410, EC 2.8.3.5). Catalysed by 3-oxoacid CoA-transferase subunit A: MUN80_23795; 3-oxoacid CoA-transferase subunit B: MUN80_23805.
L-Valine <=> 3-Methyl-2-oxobutanoic acid. L-Valine + 2-Oxoglutarate <=> 3-Methyl-2-oxobutanoic acid + L-Glutamate (R01214, EC 2.6.1.42). Catalysed by branched-chain amino acid aminotransferase: MUN80_18880, MUN80_24310, MUN80_25685.
L-Valine <=> 3-Methyl-2-oxobutanoic acid. L-Valine + H2O + NAD+ <=> 3-Methyl-2-oxobutanoic acid + Ammonia + NADH + H+ (R01434, EC 1.4.1.9). Catalysed by leucine dehydrogenase: MUN80_05485.
2-Methyl-3-oxopropanoate => Propanoyl-CoA. 2-Methyl-3-oxopropanoate + CoA + NAD+ <=> Propanoyl-CoA + CO2 + NADH + H+ (R00922, EC 1.2.1.27). Catalysed by malonate-semialdehyde dehydrogenase (acetylating) / methylmalonate-semialdehyde dehydrogenase: MUN80_13560.
L-Isoleucine <=> (S)-3-Methyl-2-oxopentanoic acid. L-Isoleucine + 2-Oxoglutarate <=> (S)-3-Methyl-2-oxopentanoic acid + L-Glutamate (R02199, EC 2.6.1.42). Catalysed by branched-chain amino acid aminotransferase: MUN80_18880, MUN80_24310, MUN80_25685.
